Clusters of the STRING functional association network
Organism: Panicum hallii var. hallii
Each line gives the genes, then the name.

GQ55_9G376900, GQ55_9G379400, GQ55_9G531100, GQ55_3G287200, GQ55_2G352200 -> Mixed, incl. DM13 domain, and EutQ-like cupin domain
GQ55_8G007800, GQ55_8G018200, GQ55_5G215300, GQ55_5G533200, GQ55_5G544800, GQ55_4G314800, GQ55_3G195800, GQ55_3G435300, GQ55_1G148400, GQ55_1G287500 -> Mixed, incl. Cytochrome c oxidase subunit 5c, and Telomere length regulation protein
GQ55_8G007800, GQ55_5G215300, GQ55_5G544800, GQ55_1G148400, GQ55_1G287500 -> Mixed, incl. Telomere length regulation protein, and Kinetochore assembly
GQ55_7G265000, GQ55_5G423700, GQ55_3G047300, GQ55_3G435600, GQ55_1G032700 -> Mixed, incl. Protein PHYTOCHROME KINASE SUBSTRATE, and Plant invertase/pectin methylesterase inhibitor
GQ55_9G098500, GQ55_9G207900, GQ55_9G439600, GQ55_9G590900, GQ55_5G046100, GQ55_5G095100, GQ55_5G125300, GQ55_5G130300, GQ55_5G478900, GQ55_2G269000, GQ55_1G261600 -> Mostly uncharacterized, incl. Photosystem I reaction centre subunit N, chloroplastic, and F-box only protein FBXO9/FBXO48
GQ55_9G098500, GQ55_9G207900, GQ55_9G590900, GQ55_5G095100, GQ55_5G130300, GQ55_1G261600 -> Mixed, incl. Photosystem I reaction centre subunit N, chloroplastic, and Ribosomal protein L18
GQ55_9G439600, GQ55_5G046100, GQ55_5G125300, GQ55_5G478900, GQ55_2G269000 -> Mixed, incl. F-box only protein FBXO9/FBXO48, and Embryonic morphogenesis
GQ55_J001600, GQ55_6G230200, GQ55_4G286000, GQ55_2G087800, GQ55_2G293300 -> RNA polymerase I transcription regulator complex, and Chloroplast mRNA processing
GQ55_9G587000, GQ55_8G030600, GQ55_7G190600, GQ55_7G207700, GQ55_5G381800, GQ55_5G445100, GQ55_3G038400, GQ55_3G098800, GQ55_3G161300, GQ55_3G168700, GQ55_3G312900, GQ55_3G480500, GQ55_2G452400, GQ55_1G444200, GQ55_1G451300 -> Mixed, incl. Protein FAM135, and Protein CbbY-like
GQ55_7G190600, GQ55_7G207700, GQ55_5G445100, GQ55_3G161300, GQ55_3G168700, GQ55_3G312900, GQ55_3G480500, GQ55_2G452400, GQ55_1G444200, GQ55_1G451300 -> Mixed, incl. Protein CbbY-like, and Protein of unknown function (DUF565)
GQ55_7G190600, GQ55_5G445100, GQ55_3G161300, GQ55_3G168700, GQ55_1G444200 -> Mixed, incl. Protein of unknown function (DUF565), and DNA-directed RNA polymerase complex
GQ55_9G587000, GQ55_8G030600, GQ55_5G381800, GQ55_3G038400, GQ55_3G098800 -> Protein FAM135, and GDSL lipase/esterase-like, plant
GQ55_6G044200, GQ55_5G246900, GQ55_4G369400, GQ55_3G454600, GQ55_1G281700, GQ55_1G281000 -> Mixed, incl. Rubredoxin-like domain, and Protein of unknown function DUF3754
GQ55_9G088600, GQ55_9G259700, GQ55_9G647100, GQ55_8G012200, GQ55_8G225700, GQ55_6G022500, GQ55_5G226400, GQ55_5G515400, GQ55_3G006600, GQ55_3G011400, GQ55_1G273500, GQ55_1G419100 -> Mixed, incl. Kelch repeat F-box protein SAGL1-like, and BTB/POZ domain
GQ55_9G647100, GQ55_6G022500, GQ55_3G006600, GQ55_1G273500, GQ55_1G419100 -> Mixed, incl. E3 ligase, CCCH-type zinc finger, and Protein of unknown function DUF3537
GQ55_9G005600, GQ55_9G047400, GQ55_9G051000, GQ55_9G088400, GQ55_9G114600, GQ55_9G120900, GQ55_9G204900, GQ55_9G215900, GQ55_9G215800, GQ55_9G465500, GQ55_9G464200, GQ55_9G558400, GQ55_9G606800, GQ55_9G605600, GQ55_8G162900, GQ55_7G068100, GQ55_7G206500, GQ55_6G231400, GQ55_6G279800, GQ55_5G000500, GQ55_5G062500, GQ55_5G062300, GQ55_5G158900, GQ55_5G185200, GQ55_5G297200, GQ55_5G397500, GQ55_4G012400, GQ55_4G199300, GQ55_4G279300, GQ55_4G279400, GQ55_3G117800, GQ55_3G166200, GQ55_3G188200, GQ55_3G193100, GQ55_2G122400, GQ55_2G240200, GQ55_2G278100, GQ55_2G279200, GQ55_2G386600, GQ55_2G449100, GQ55_2G450800, GQ55_1G084900, GQ55_1G246800, GQ55_1G374500, GQ55_1G435900, GQ55_1G442000 -> Attenuation phase, and Ethylene-responsive protein kinase Le-CTR1
GQ55_9G088600, GQ55_9G259700, GQ55_8G012200, GQ55_5G515400, GQ55_3G011400 -> BTB/POZ domain, and RNA-directed RNA polymerase
GQ55_9G003700, GQ55_9G015300, GQ55_9G412000, GQ55_9G460600, GQ55_8G005600, GQ55_6G166800, GQ55_6G254900, GQ55_6G263000, GQ55_6G269100, GQ55_5G082800, GQ55_5G106000, GQ55_5G526900, GQ55_4G045000, GQ55_4G077100, GQ55_3G004700, GQ55_3G128900, GQ55_3G132000, GQ55_3G139300, GQ55_2G355000, GQ55_2G433700, GQ55_1G093600 -> Mostly uncharacterized, incl. Basic leucine zipper 8/43, and tRNA dihydrouridine synthesis
GQ55_9G003700, GQ55_9G015300, GQ55_9G412000, GQ55_6G254900, GQ55_6G269100, GQ55_5G082800, GQ55_5G526900, GQ55_4G045000, GQ55_4G077100, GQ55_3G128900, GQ55_3G132000, GQ55_2G355000, GQ55_2G433700, GQ55_1G093600 -> Mostly uncharacterized, incl. Basic leucine zipper 8/43, and tRNA dihydrouridine synthesis
GQ55_9G015300, GQ55_6G254900, GQ55_5G526900, GQ55_4G045000, GQ55_4G077100, GQ55_3G128900, GQ55_3G132000, GQ55_2G355000 -> Mixed, incl. Basic leucine zipper 8/43, and tRNA dihydrouridine synthesis
GQ55_9G005600, GQ55_9G047400, GQ55_9G051000, GQ55_9G088400, GQ55_9G120900, GQ55_9G204900, GQ55_9G215900, GQ55_9G215800, GQ55_9G465500, GQ55_9G464200, GQ55_9G558400, GQ55_9G606800, GQ55_9G605600, GQ55_8G162900, GQ55_7G068100, GQ55_7G206500, GQ55_6G231400, GQ55_6G279800, GQ55_5G185200, GQ55_5G297200, GQ55_4G012400, GQ55_4G199300, GQ55_4G279300, GQ55_4G279400, GQ55_3G117800, GQ55_3G166200, GQ55_3G188200, GQ55_2G122400, GQ55_2G240200, GQ55_2G278100, GQ55_2G279200, GQ55_2G386600, GQ55_2G449100, GQ55_2G450800, GQ55_1G084900, GQ55_1G246800, GQ55_1G374500, GQ55_1G435900, GQ55_1G442000 -> Attenuation phase, and Ethylene-responsive protein kinase Le-CTR1
GQ55_9G460600, GQ55_8G005600, GQ55_6G166800, GQ55_6G263000, GQ55_5G106000, GQ55_3G004700, GQ55_3G139300 -> Mixed, incl. K Homology domain, type 1, and Isopenicillin N synthase-like superfamily
GQ55_9G065600, GQ55_9G150000, GQ55_9G196500, GQ55_9G382800, GQ55_9G649800, GQ55_7G025100, GQ55_7G025200, GQ55_6G294300, GQ55_5G424300, MED17, GQ55_4G284200, GQ55_4G333800, GQ55_3G077500, GQ55_3G117600, GQ55_3G472000, GQ55_2G088700, GQ55_2G338500, GQ55_2G353800, GQ55_1G030200, MED11 -> Mediator complex
GQ55_9G065600, GQ55_9G196500, GQ55_9G382800, GQ55_9G649800, GQ55_5G424300, MED17, GQ55_4G333800, GQ55_3G077500, GQ55_3G117600, GQ55_2G088700, GQ55_2G338500, GQ55_2G353800, MED11 -> Mediator complex
GQ55_9G196500, GQ55_9G649800, GQ55_5G424300, GQ55_4G333800, GQ55_3G077500, GQ55_2G088700, GQ55_2G353800 -> Mediator complex
GQ55_9G005600, GQ55_9G051000, GQ55_9G088400, GQ55_9G215900, GQ55_9G215800, GQ55_9G465500, GQ55_9G464200, GQ55_9G558400, GQ55_9G605600, GQ55_7G068100, GQ55_6G279800, GQ55_5G297200, GQ55_4G199300, GQ55_2G240200, GQ55_2G278100, GQ55_2G279200, GQ55_2G449100, GQ55_2G450800 -> Heat shock factor, and PDK/BCKDK protein kinase
GQ55_7G025100, GQ55_7G025200, GQ55_6G294300, GQ55_4G284200, GQ55_1G030200 -> Mediator of RNA polymerase II transcription subunit 15a/b/c-like, and rRNA (guanine-N7)-methylation
GQ55_6G049900, GQ55_6G081000, GQ55_5G388700, GQ55_4G038100, GQ55_4G312800, GQ55_2G051300, GQ55_2G050900, GQ55_2G424500, GQ55_1G215000, GQ55_1G224900, GQ55_1G305600 -> Mixed, incl. HAUS complex, and RBM42, RNA recognition motif
GQ55_9G005600, GQ55_9G088400, GQ55_9G215800, GQ55_9G465500, GQ55_9G558400, GQ55_7G068100, GQ55_6G279800, GQ55_5G297200, GQ55_4G199300, GQ55_2G240200, GQ55_2G279200, GQ55_2G450800 -> Heat shock factor, and Heat shock factor binding 1
GQ55_6G081000, GQ55_4G312800, GQ55_2G051300, GQ55_2G424500, GQ55_1G215000, GQ55_1G305600 -> HAUS complex, and RBM42, RNA recognition motif
GQ55_9G005600, GQ55_9G558400, GQ55_6G279800, GQ55_4G199300, GQ55_2G240200, GQ55_2G279200 -> Heat shock factor binding 1, and Heat shock factor
GQ55_9G555300, GQ55_5G116800, GQ55_5G244100, GQ55_4G018600, GQ55_3G298900 -> Mixed, incl. Myosin-binding protein, and Regulation of apoptotic process
GQ55_9G105200, GQ55_9G201000, GQ55_9G201700, GQ55_9G201200, GQ55_9G201800, GQ55_9G201900, GQ55_9G202900, GQ55_9G203000, GQ55_9G202600, GQ55_9G202700, GQ55_9G202300, GQ55_9G235400, GQ55_9G247100, GQ55_9G247000, GQ55_9G378200, GQ55_9G507300, GQ55_9G507200, GQ55_9G507000, GQ55_9G648600, GQ55_8G066300, GQ55_8G120400, GQ55_8G167800, GQ55_7G143300, GQ55_7G238100, GQ55_7G266400, GQ55_6G023400, GQ55_6G097000, GQ55_6G229400, GQ55_5G014600, GQ55_5G211500, GQ55_5G415000, GQ55_5G417900, GQ55_5G486700, GQ55_4G103500, GQ55_4G188600, GQ55_3G037500, GQ55_3G432000, GQ55_3G464300, GQ55_3G482200, GQ55_2G163700, GQ55_2G292800, GQ55_2G340200, GQ55_1G029400, GQ55_1G150100, GQ55_1G312500, GQ55_1G313400, GQ55_1G327200, GQ55_1G389700 -> Mixed, incl. Kiwellin-like, and Pathogenesis-related protein Bet v 1 family
GQ55_9G201000, GQ55_9G201700, GQ55_9G201200, GQ55_9G201800, GQ55_9G201900, GQ55_9G202900, GQ55_9G202700, GQ55_9G202300, GQ55_9G235400, GQ55_9G247100, GQ55_9G247000, GQ55_9G378200, GQ55_9G507300, GQ55_9G507200, GQ55_9G507000, GQ55_8G066300, GQ55_8G120400, GQ55_8G167800, GQ55_7G143300, GQ55_7G238100, GQ55_7G266400, GQ55_6G023400, GQ55_6G097000, GQ55_6G229400, GQ55_5G417900, GQ55_5G486700, GQ55_4G188600, GQ55_3G432000, GQ55_3G464300, GQ55_3G482200, GQ55_2G163700, GQ55_2G292800, GQ55_2G340200, GQ55_1G029400, GQ55_1G150100, GQ55_1G312500, GQ55_1G313400, GQ55_1G327200, GQ55_1G389700 -> Mixed, incl. Kiwellin-like, and Chitinase-like
GQ55_9G201000, GQ55_9G201700, GQ55_9G201200, GQ55_9G201900, GQ55_9G202700, GQ55_9G202300, GQ55_9G235400, GQ55_9G247100, GQ55_9G247000, GQ55_9G378200, GQ55_9G507300, GQ55_9G507200, GQ55_9G507000, GQ55_8G066300, GQ55_8G120400, GQ55_8G167800, GQ55_7G143300, GQ55_7G238100, GQ55_7G266400, GQ55_6G023400, GQ55_6G097000, GQ55_6G229400, GQ55_4G188600, GQ55_3G432000, GQ55_3G464300, GQ55_3G482200, GQ55_2G163700, GQ55_2G292800, GQ55_2G340200, GQ55_1G029400, GQ55_1G150100, GQ55_1G312500, GQ55_1G313400, GQ55_1G327200 -> Mixed, incl. Kiwellin-like, and Chitinase-like
GQ55_9G201000, GQ55_9G201700, GQ55_9G201200, GQ55_9G201900, GQ55_9G247100, GQ55_9G247000, GQ55_9G378200, GQ55_9G507300, GQ55_9G507200, GQ55_9G507000, GQ55_8G066300, GQ55_8G167800, GQ55_7G143300, GQ55_7G238100, GQ55_7G266400, GQ55_6G023400, GQ55_6G097000, GQ55_6G229400, GQ55_4G188600, GQ55_3G432000, GQ55_3G464300, GQ55_3G482200, GQ55_2G163700, GQ55_2G340200, GQ55_1G029400, GQ55_1G150100, GQ55_1G312500, GQ55_1G313400, GQ55_1G327200 -> Mixed, incl. Kiwellin-like, and Chitinase-like
GQ55_9G201000, GQ55_9G201200, GQ55_9G201900, GQ55_9G247100, GQ55_9G247000, GQ55_9G378200, GQ55_9G507300, GQ55_9G507200, GQ55_9G507000, GQ55_8G066300, GQ55_8G167800, GQ55_7G143300, GQ55_7G238100, GQ55_7G266400, GQ55_6G097000, GQ55_6G229400, GQ55_4G188600, GQ55_3G432000, GQ55_3G464300, GQ55_3G482200, GQ55_2G340200, GQ55_1G150100, GQ55_1G313400 -> Mixed, incl. Chitinase-like, and Kiwellin-like
GQ55_9G201000, GQ55_9G201200, GQ55_9G247000, GQ55_9G378200, GQ55_9G507300, GQ55_9G507200, GQ55_9G507000, GQ55_8G066300, GQ55_8G167800, GQ55_7G238100, GQ55_7G266400, GQ55_6G097000, GQ55_4G188600, GQ55_3G464300, GQ55_3G482200, GQ55_2G340200 -> Mixed, incl. Chitinase-like, and Bet v I type allergen
GQ55_9G507200, GQ55_8G066300, GQ55_8G167800, GQ55_7G238100, GQ55_6G097000, GQ55_4G188600, GQ55_2G340200 -> Mixed, incl. Chitinase-like, and Bet v I type allergen
GQ55_9G201000, GQ55_9G378200, GQ55_9G507300, GQ55_7G266400, GQ55_3G464300, GQ55_3G482200 -> Mixed, incl. Pathogenesis-related protein Bet v 1 family, and Chitinase-like
